Organism: Oryza glumaepatula

Inferred computationally, by protein orthology, from the curated rice pathway; names of forms and residue numbers follow that pathway's proteins.

Steps (the source gives no order; links and order are inferred where one step's product is used by another):

1. Expression of OsNAC2
Outputs: OGLUM04G14830
Compartment: nucleoplasm
Next: step 2

2. Expression of OsWRKY21
Outputs: OGLUM01G39390
Compartment: nucleoplasm
Inhibited by: OGLUM04G14830

3. Expression of OsNAC3 in response to drought and salinity
Outputs: OsNAC3 (OGLUM07G07280)
Compartment: nucleoplasm
Positive regulators: ABA
Where:
  ABA = (+)-abscisate
Next: step 4

4. Expression of OsOFP14
Outputs: OGLUM05G19160
Compartment: nucleoplasm
Positive regulators: OsNAC3 (OGLUM07G07280)

5. Expression of OsSAPK1
Outputs: SAPK1 (OGLUM03G20670)
Compartment: nucleoplasm

6. Expression of DREB1A
Outputs: DREB1A (OGLUM09G17430)
Compartment: nucleoplasm

7. Expression of OsWRKY17
Outputs: OGLUM01G49890
Compartment: nucleoplasm

8. Expression of OsDREB2A
Outputs: DREB2A (OGLUM01G04560)
Compartment: nucleoplasm

9. Expression of MPK5
Outputs: MPK5 (OGLUM03G13230)
Compartment: nucleoplasm

10. Expression of MPK8
Outputs: MPK8 (OGLUM01G29490)
Compartment: nucleoplasm

11. Expression of MPK15
Outputs: MPK15 (OGLUM03G06500)
Compartment: nucleoplasm

12. Expression of ZFP179
Outputs: OGLUM01G40530
Compartment: nucleoplasm

13. Expression of ZFP182
Outputs: OGLUM03G38900
Compartment: nucleoplasm

14. Expression of RH2
Outputs: RH2 (OGLUM01G20170)
Compartment: nucleoplasm

15. Expression of OsERF101 (OsRAP2.6)
Outputs: OGLUM04G10750
Compartment: nucleoplasm
Positive regulators: OGLUM03G06060

16. Expression of SNAC2 (OsNAC6)
Outputs: SNAC2 (OsNAC6) (OGLUM01G43820)
Compartment: nucleoplasm
Positive regulators: sodium chloride

17. Transcription of OsAP37 in response to salt stress
Outputs: OGLUM04G14020
Compartment: extracellular region

18. Expression of OsAB15
Outputs: ABI5 (OGLUM01G42150)
Compartment: nucleoplasm

19. Expression of OsWRKY13
Outputs: OGLUM01G35080
Compartment: nucleoplasm

20. Expression of ACA7
Outputs: ACA7 (OGLUM05G22670)
Compartment: plasma membrane

21. Transcription of OsNAC1/OMTN1 in response to salinity
Outputs: OGLUM02G22030
Compartment: nucleoplasm

22. Transcription of ONAC131 in response to salinity
Outputs: OGLUM12G01870
Compartment: nucleoplasm
Positive regulators: OGLUM08G15030

23. Expression of NAC39 in response to drought and salinity
Outputs: OGLUM03G16080
Compartment: nucleoplasm
Positive regulators: SNAC1-TF (OGLUM03G38490)

Genes (26): OGLUM01G04560, OGLUM01G20170, OGLUM01G29490, OGLUM01G35080, OGLUM01G39390, OGLUM01G40530, OGLUM01G42150, OGLUM01G43820, OGLUM01G49890, OGLUM02G22030, OGLUM03G06060, OGLUM03G06500, OGLUM03G13230, OGLUM03G16080, OGLUM03G20670, OGLUM03G38490, OGLUM03G38900, OGLUM04G10750, OGLUM04G14020, OGLUM04G14830, OGLUM05G19160, OGLUM05G22670, OGLUM07G07280, OGLUM08G15030, OGLUM09G17430, OGLUM12G01870

Pathway: TF network involved in salinity response
Plant Reactome R-OGU-9766881

Part of: Response to salinity